MapMan bin: Amino acid metabolism > biosynthesis > serine family > non-photorespiratory serine > phosphoserine aminotransferase
Species: Daucus carota
Database: MapMan bin assignment (PLAZA 5.0)
Identifier: 4.1.4.1.2
Parent bin: Amino acid metabolism > biosynthesis > serine family > non-photorespiratory serine

Genes assigned to this bin (1):
- DCAR_030822
